Protein lipoylation via endogenous pathway in Trichinella britovi

Class: Protein modification. Proteins placed by automatic annotation (unreviewed entries).

Sub-pathway: protein N(6)-(lipoyl)lysine from octanoyl-[acyl-carrier-protein]
Step 2 of 2: lipoyl synthase (EC 2.8.1.8). Genes: T03_15880 (A0A0V1CPV0)
  [[Fe-S] cluster scaffold protein carrying a second [4Fe-4S](2+) cluster] + N(6)-octanoyl-L-lysyl-[protein] + 2 oxidized [2Fe-2S]-[ferredoxin] + 2 S-adenosyl-L-methionine + 4 H(+) = [[Fe-S] cluster scaffold protein] + N(6)-[(R)-dihydrolipoyl]-L-lysyl-[protein] + 4 Fe(3+) + 2 hydrogen sulfide + 2 5'-deoxyadenosine + 2 L-methionine + 2 reduced [2Fe-2S]-[ferredoxin] [RHEA:16585]

Not placed at a step:
Other members. Genes: lipt2 (T03_7539, A0A0V1DDU2)
